Organism: Hordeum vulgare
Source: MapMan bin assignment (PLAZA 5.0)

Genes assigned to this bin (1):
- Horvu_MOREX_3H01G581100

MapMan bin: Vesicle trafficking > post-Golgi trafficking > clathrin coated vesicle (CCV) machinery > AP-4 vacuole cargo adaptor complex > large subunit epsilon (AP4E)
Identifier: 22.3.1.5.1
Parent bin: Vesicle trafficking > post-Golgi trafficking > clathrin coated vesicle (CCV) machinery > AP-4 vacuole cargo adaptor complex
